A KEGG organism pathway
Organism: Buchananella felis (Prokaryotes > Bacteria > Actinomycetota > Buchananella)
Genes are placed on KEGG's reference pathway by orthology. The organism may not use every step.
Only part of this genome's gene assignments is listed here.

Genes:
* ABYF36_00660: DNA-3-methyladenine glycosylase I [K01246; EC 3.2.2.20]
* ligA (ABYF36_06910): DNA ligase (NAD+) [K01972; EC 6.5.1.2]
* polA (ABYF36_09150): DNA polymerase I [K02335; EC 2.7.7.7]
* mutM (ABYF36_07680): formamidopyrimidine-DNA glycosylase [K10563; EC 3.2.2.23, 4.2.99.18]
* nth (ABYF36_04080): endonuclease III [K10773; EC 3.2.2.-, 4.2.99.18]

This pathway is Base excision repair - Buchananella felis.
KEGG pathway bfy03410
Class: Genetic Information Processing > Replication and repair

Base excision repair (BER) is the predominant DNA damage repair pathway for the processing of small base lesions, derived from oxidation and alkylation damages. BER is normally defined as DNA repair initiated by lesion-specific DNA glycosylases and completed by either of the two sub-pathways: short-patch BER where only one nucleotide is replaced and long-patch BER where 2-13 nucleotides are replaced. Each sub-pathway of BER relies on the formation of protein complexes that assemble at the site of the DNA lesion and facilitate repair in a coordinated fashion. This process of complex formation appears to provide an increase in specificity and efficiency to the BER pathway, thereby facilitating the maintenance of genome integrity by preventing the accumulation of highly toxic repair intermediates.
